MapMan bin: RNA biosynthesis > RNA polymerase II-dependent transcription > transcription initiation > TFIIh basal transcription factor complex > core module > component TFB2
Species: Oryza brachyantha
Database: MapMan bin assignment (PLAZA 5.0)
Identifier: 15.3.3.5.1.5
Parent bin: RNA biosynthesis > RNA polymerase II-dependent transcription > transcription initiation > TFIIh basal transcription factor complex > core module

Genes assigned to this bin (1):
- LOC102707868 (general transcription and DNA repair factor IIH subunit TFB2)
